Organism: Clavibacter sepedonicus. Proteins placed by automatic annotation (unreviewed entries).

Sub-pathway: UDP-alpha-D-glucuronate from UDP-alpha-D-glucose
Step 1 of 1: UDP-glucose 6-dehydrogenase (EC 1.1.1.22). Genes: CMS1524 (B0RB94)
  UDP-alpha-D-glucose + 2 NAD(+) + H2O = UDP-alpha-D-glucuronate + 2 NADH + 3 H(+) [RHEA:23596]

Pathway: UDP-alpha-D-glucuronate biosynthesis (nucleotide-sugar biosynthesis) in Clavibacter sepedonicus.
